# Slc2a10
Organism: Mus musculus (translated from human by orthology)
Evidence: text mining, prediction, high-throughput screens or automatic expansion of pathway diagrams; not curated as such by hand
Identifier: Q8VHD6
Protein name: Solute carrier family 2, facilitated glucose transporter member 10

Text-mined or predicted regulation:
- Neurog3 (Neurogenin-3) induces transcription of Slc2a10 [ExTRI; PMID 22595886]
- Transcription factors without a cited paper, each regulates transcription of Slc2a10: Cebpa, Egr1, Esr1, Ets1, Fos, Foxa1, Gata3, Hnf4a, Mitf, Stat1, Tfap2c [PAZAR, DoRothEA confidence D]; Ctcf [ENCODE-proximal, PAZAR, DoRothEA confidence D]; Mnt, Znf143 [ReMap, DoRothEA confidence D]